EMBL GEMs Novosphingobium subterraneum DSM 12447: Nucleotides and nucleic acids
Organism: Novosphingobium subterraneum DSM 12447
3 reactions and 6 genes.
The model file names no subsystems; reactions are grouped by the subsystem or pathway that their identifiers have in BiGG, VMH, KEGG or MetaCyc, so a group may be only a fragment of its pathway.

1. Phosphoribosylformylglycinamidine synthase, EC 6.3.5.3
   ATP + N2-Formyl-N1-(5-phospho-D-ribosyl)glycinamide + L-Glutamine + H2O → ADP + 2-(Formamido)-N1-(5-phospho-D-ribosyl)acetamidine + L-Glutamate + 2 H+ + Phosphate  (cytosol)
   Genes: WP_039331286.1 and WP_039332831.1 and WP_039332834.1

2. Phosphoribosylaminoimidazole synthetase, EC 6.3.3.1
   ATP + 2-(Formamido)-N1-(5-phospho-D-ribosyl)acetamidine → ADP + 5-amino-1-(5-phospho-D-ribosyl)imidazole + H+ + Phosphate  (cytosol)
   Genes: WP_039332636.1

3. Uricase, EC 1.7.3.3
   2 H2O + O2 + Urate → Allantoin + CO2 + Hydrogen peroxide  (cytosol)
   Genes: WP_039337592.1 or WP_039337594.1